Selenocysteinyl-tRNA(Sec) biosynthesis in Qipengyuania aquimaris

Class: Aminoacyl-tRNA biosynthesis. Proteins placed by automatic annotation (unreviewed entries).

Sub-pathway: L-seryl-tRNA(Sec) from L-serine and tRNA(Sec)
Step 1 of 1: serine--tRNA ligase (EC 6.1.1.11). Genes: serS (GRI34_00700, A0A6I4TGC5)
  tRNA(Sec) + L-serine + ATP = L-seryl-tRNA(Sec) + AMP + diphosphate + H(+) [RHEA:42580]
  tRNA(Ser) + L-serine + ATP = L-seryl-tRNA(Ser) + AMP + diphosphate + H(+) [RHEA:12292]
